L-threonine biosynthesis in Ktedonospora formicarum

Class: Amino-acid biosynthesis. Proteins placed by automatic annotation (unreviewed entries).

Sub-pathway: L-threonine from L-aspartate
Step 1 of 5: aspartate kinase (EC 2.7.2.4). Genes: KSX_16480 (A0A8J3HYJ5)
  L-aspartate + ATP = 4-phospho-L-aspartate + ADP [RHEA:23776]
Step 3 of 5: homoserine dehydrogenase (EC 1.1.1.3). Genes: KSX_37950 (A0A8J3HWZ0), KSX_34300 (A0A8J3MQU8)
  L-homoserine + NADP(+) = L-aspartate 4-semialdehyde + NADPH + H(+) [RHEA:15761]
Step 4 of 5: homoserine kinase (EC 2.7.1.39). Genes: thrB (KSX_35870, A0A8J3I4T2)
  L-homoserine + ATP = O-phospho-L-homoserine + ADP + H(+) [RHEA:13985]
Step 5 of 5: threonine synthase (EC 4.2.3.1). Genes: KSX_35880 (A0A8J3MUH9)
  O-phospho-L-homoserine + H2O = L-threonine + phosphate [RHEA:10840]
